DTTP biosynthesis in Candidatus Methylacidithermus pantelleriae

Class: Pyrimidine metabolism. Proteins placed by automatic annotation (unreviewed entries).

Member: thymidylate synthase (EC 2.1.1.45). Genes: thyA (MPNT_40174, A0A8J2BKY3)
  dUMP + (6R)-5,10-methylene-5,6,7,8-tetrahydrofolate = 7,8-dihydrofolate + dTMP [RHEA:12104]
